purine deoxyribonucleosides salvage

Organism: Nelumbo nucifera
Source: SacredlotusCyc enzyme list, placed on PMN pathways by enzyme name (computationally predicted pathway/genome database)

Identifier: PWY-7224
Pathway class: Metabolic Clusters; Purine Nucleotide Salvage
Evidence in the reference record: experimental

Summary (from the reference record of this pathway):
General Background Deoxyribonucleotides are synthesised de novo at the diphosphate level through reduction of the 2’-hydroxyl group of the corresponding ribonucleotides (see adenosine deoxyribonucleotides de novo biosynthesis II and guanosine deoxyribonucleotides de novo biosynthesis II). This reduction is mediated by the key enzyme ribonucleoside-diphosphate reductase. The de novo synthesis of ribonucleotides is very expensive, and organisms have adapted to salvage potential precursors from their environment. Since nucleotides can not be imported into the cell due to the negative charge of the phosphate groups, salvage is limited to free bases and nucleosides. Salvage is very important for many types of organisms and cells. It has been shown that in quiescent or terminally differentiated mammalian cells, resting in the G0 phase, ribonucleotide reductase is not produced due to a block during transcription and the cells rely on salvage for deoxyribonucleotides for DNA repair [PMID 3044582, 1696835]. Similarly, the salvage pathway is the sole provider of deoxyribonucleotides to be used in DNA repair or mitochondrial DNA replication in G1 cells. The deoxyribonucleosides enter through the cell membrane by facilitated diffusion via a low affinity, high capacity, non-concentrative nucleoside carrier protein with a wide specificity, possessed by almost all animal cells [PMID 3048401]. The next step in the salvage pathway is the phosphorylation of the nucleosides to monophosphates. Once phosphorylation occurs, the nucleotides are trapped intracellularly due to their negative charge. About This Pathway The salvage of purine deoxynucleosides to deoxynucleotides is common, but not universal. For example, the yeast Saccharomyces cerevisiae does not have the enzymes that phosphorylate purine deoxynucleosides to deoxynucleoside monophopsphates, and thus is not able to utilize this salvage pathway. Mammalian cells contain four principal nucleoside kinase salvage enzymes, namely deoxycytidine kinase (DCK, EC 2.7.1.74), thymidine kinases 1 and 2 (TK1 and TK2, EC 2.7.1.21), and deoxyguanosine kinase (DGUOK, EC 2.7.1.113). In addition, adenosine kinase (ADK, EC 2.7.1.20) should also be considered a deoxyribonucleoside salvage enzyme, because it is can phosphorylate 2'-deoxyadenosine, although with much lower efficiency that the other enzymes [PMID 7494863]. The phosphorylation of purine deoxyribonucleosides in mammalian cells is mediated predominantly by two of these enzymes, the cytosolic deoxycytidine kinase (DCK) and the mitochondrial deoxyguanosine kinase (DGUOK). The mitochondrial deoxyguanosine kinase is responsible for phosphorylation of purine deoxyribonucleosides in the mitochondrial matrix. It phosphorylate 2'-deoxyguanosine and 2'-deoxyinosine with high affinity (Km < 25 μM) and 2'-deoxyadenosine with lower affinity (Km > 60 μM) [PMID 6295492]. Despite of its name, deoxycytidine kinase catalyzes the phosphorylation of not only 2'-deoxycytidine but also 2'-deoxyadenosine and 2'-deoxyguanosine [PMID 3030413, 7494863]. The enzyme can utilize either ATP or UTP as phosphoryl donors, and based on comparison of in vitro kinetic data of cytarabine phosphorylation by both compounds it has been suggested that UTP is the in vivo relevant donor [PMID 2021937, 1406603]. While there do not appear to exist dedicated enzymes that catalyze the phosphorylation of deoxyribonucleoside 5'-monophosphates to the diphosphate form, the enzymes that catalyze the phosphorylation of ribonucleoside monophosphates, namely adenylate kinase (EC 2.7.4.3) and guanylate kinase (EC 2.7.4.8), appear to also catalyze the reaction with the deoxynucleotides in all species studied so far [PMID 11008000]. Once the diphosphate forms are generated, they are phosphorylated to the triphosphate forms by the broad-substrate range nucleoside-diphosphate kinase (EC 2.7.4.6) [PMID 1659321, 12009894].

Reaction steps:
1. 2'-deoxyadenosine + ATP => H+ + dAMP + ADP (EC 2.7.1.74, 2.7.1.76, 2.7.1.145; DEOXYADENOSINE-KINASE-RXN)
   enzyme: 2'-deoxyadenosine kinase, encoded by LOC104596850
2. ATP + dAMP => ADP + dADP (EC 2.7.4.13, 2.7.4.11; DEOXYADENYLATE-KINASE-RXN)
   no enzyme is linked to this step in the database
3. ATP + dADP => ADP + dATP (EC 2.7.4.6; DADPKIN-RXN)
   no enzyme is linked to this step in the database
4. 2'-deoxyguanosine + ATP => H+ + dGMP + ADP (EC 2.7.1.74, 2.7.1.113, 2.7.1.145; DEOXYGUANOSINE-KINASE-RXN)
   enzyme: 2'-deoxyguanosine kinase, encoded by LOC104596850
5. ATP + dGMP <=> ADP + dGDP (EC 2.7.4.13, 2.7.4.12; GMKALT-RXN)
   no enzyme is linked to this step in the database
6. ATP + dGDP => ADP + dGTP (EC 2.7.4.6; DGDPKIN-RXN)
   no enzyme is linked to this step in the database

Genes (1): LOC104596850
